Minicystis-rosea (paromita98/RECONSTRUCTION-OF-GENOME-SCALE-METABOLIC-MODEL): putrescine degradation III
Organism: Minicystis rosea
41 reactions and 10 genes.

- H2O + NADP + 2,5-Dioxopentanoate ⇌ 2 H+ + 2-Oxoglutarate + NADPH in the cytosol. 2,5-dioxopentanoate:NADP+ 5-oxidoreductase (EC 1.2.1.3, 1.1.1.70), encoded by NZ_CP016211_1_13020387_13018873 or NZ_CP016211_1_14442815_14441388 or NZ_CP016211_1_15517313_15515907 or NZ_CP016211_1_2847230_2848525 or NZ_CP016211_1_6107594_6108952 or NZ_CP016211_1_6728941_6727532.
- H2O + NAD + Acetaldehyde → 2 H+ + NADH + Acetate in the cytosol. Acetaldehyde:NAD+ oxidoreductase (EC 1.2.1.3, 1.1.1.70), encoded by NZ_CP016211_1_13020387_13018873 or NZ_CP016211_1_15517313_15515907 or NZ_CP016211_1_2847230_2848525 or NZ_CP016211_1_6107594_6108952 or NZ_CP016211_1_6728941_6727532.
- 2 H+ + NADH + beta-Alanine ⇌ H2O + NAD + 3-Aminopropanal in the cytosol. 3-aminopropanal:NAD+ oxidoreductase (EC 1.2.1.3, 1.1.1.70), encoded by NZ_CP016211_1_13020387_13018873 or NZ_CP016211_1_14442815_14441388 or NZ_CP016211_1_15517313_15515907 or NZ_CP016211_1_2847230_2848525 or NZ_CP016211_1_6107594_6108952 or NZ_CP016211_1_6728941_6727532.
- H2O + NAD + D-Glyceraldehyde → 2 H+ + NADH + Glycerate in the cytosol. D-Glyceraldehyde:NAD+ oxidoreductase (EC 1.2.1.3, 1.1.1.70), encoded by NZ_CP016211_1_13020387_13018873 or NZ_CP016211_1_15517313_15515907 or NZ_CP016211_1_2847230_2848525 or NZ_CP016211_1_6107594_6108952 or NZ_CP016211_1_6728941_6727532.
- H2O + NADP + 4-Aminobutanal → 2 H+ + NADPH + GABA in the cytosol. 4-Aminobutyraldehyde:NAD+ oxidoreductase (EC 1.2.1.3, 1.1.1.70), encoded by NZ_CP016211_1_13020387_13018873 or NZ_CP016211_1_15517313_15515907 or NZ_CP016211_1_2847230_2848525 or NZ_CP016211_1_6107594_6108952 or NZ_CP016211_1_6728941_6727532.
- H2O + O2 + Tryptamine → H2O2 + NH3 + Indoleacetaldehyde in the cytosol. Tryptamine:oxygen oxidoreductase(deaminating)(flavin-containing) (EC 1.4.3.4, 1.4.3.9), encoded by NZ_CP016211_1_7279936_7278818.
- H2O + NAD + Indoleacetaldehyde ⇌ 2 H+ + NADH + Indoleacetate in the cytosol. Indole-3-acetaldehyde:NAD+ oxidoreductase (EC 1.2.1.3, 1.1.1.70), encoded by NZ_CP016211_1_13020387_13018873 or NZ_CP016211_1_15517313_15515907 or NZ_CP016211_1_2847230_2848525 or NZ_CP016211_1_6107594_6108952 or NZ_CP016211_1_6728941_6727532.
- H2O + O2 + Tyramine → H2O2 + NH3 + 4-Hydroxyphenylacetaldehyde in the cytosol. Tyramine:oxygen oxidoreductase(deaminating)(flavin-containing) (EC 1.4.3.4, 1.4.3.9), encoded by NZ_CP016211_1_7279936_7278818.
- H2O + O2 + Aminoacetone → H2O2 + NH3 + 2-Oxopropanal in the cytosol. Aminoacetone:oxygen oxidoreductase(deaminating)(flavin-containing) (EC 1.4.3.4, 1.4.3.9), encoded by NZ_CP016211_1_7279936_7278818.
- H2O + O2 + Arterenol → H2O2 + NH3 + 3,4-Dihydroxymandelaldehyde in the cytosol. 4-[(1R)-2-Amino-1-hydroxyethyl]-1,2-benzenediol:oxygen oxidoreductase(deaminating)(flavin-containing) (EC 1.4.3.4, 1.4.3.9), encoded by NZ_CP016211_1_7279936_7278818.
- H2O + NAD + 3,4-Dihydroxymandelaldehyde ⇌ 2 H+ + NADH + Dihydroxymandelic acid in the cytosol. 3,4-Dihydroxymandelaldehyde:NAD+ oxidoreductase (EC 1.2.1.3, 1.1.1.70), encoded by NZ_CP016211_1_13020387_13018873 or NZ_CP016211_1_15517313_15515907 or NZ_CP016211_1_2847230_2848525 or NZ_CP016211_1_6107594_6108952 or NZ_CP016211_1_6728941_6727532.
- H2O + NAD + 4-Aminobutanal → 2 H+ + NADH + GABA in the cytosol. 4-aminobutanal:NAD+ 1-oxidoreductase (EC 1.2.1.3, 1.1.1.70), encoded by NZ_CP016211_1_13020387_13018873 or NZ_CP016211_1_14442815_14441388 or NZ_CP016211_1_15517313_15515907 or NZ_CP016211_1_2847230_2848525 or NZ_CP016211_1_6107594_6108952 or NZ_CP016211_1_6728941_6727532.
- H2O + O2 + Phenethylamine → H2O2 + NH3 + alpha-Tolualdehyde in the cytosol. Phenethylamine:oxygen oxidoreductase (deaminating) (EC 1.4.3.4, 1.4.3.9), encoded by NZ_CP016211_1_7279936_7278818.
- H2O + O2 + Serotonin → H2O2 + NH3 + 5-Hydroxyindoleacetaldehyde in the cytosol. 5-Hydroxytryptamine:oxygen oxidoreductase(deaminating)(flavin-containing) (EC 1.4.3.4, 1.4.3.9), encoded by NZ_CP016211_1_7279936_7278818.
- H2O + NAD + 5-Hydroxyindoleacetaldehyde ⇌ 2 H+ + NADH + 5-Hydroxyindoleacetate in the cytosol. 5-Hydroxyindoleacetaldehyde:NAD+ oxidoreductase (EC 1.2.1.3, 1.1.1.70), encoded by NZ_CP016211_1_13020387_13018873 or NZ_CP016211_1_15517313_15515907 or NZ_CP016211_1_2847230_2848525 or NZ_CP016211_1_6107594_6108952 or NZ_CP016211_1_6728941_6727532.
- H2O + O2 + L-Adrenaline → H2O2 + Methanamine + 3,4-Dihydroxymandelaldehyde in the cytosol. 4-[(1R)-1-Hydroxy-2-(methylamino)ethyl]-1,2-benzenediol:oxygen oxidoreductase(deaminating)(flavin-containing) (EC 1.4.3.4, 1.4.3.9), encoded by NZ_CP016211_1_7279936_7278818.
- H2O + NAD + 2-Propyn-1-al ⇌ 2 H+ + NADH + Propynoate in the cytosol. 2-Propyn-1-al:NAD+ oxidoreductase (EC 1.2.1.3, 1.1.1.70), encoded by NZ_CP016211_1_13020387_13018873 or NZ_CP016211_1_15517313_15515907 or NZ_CP016211_1_2847230_2848525 or NZ_CP016211_1_6107594_6108952 or NZ_CP016211_1_6728941_6727532.
- 2 H2O + NAD + Glucurone → 3 H+ + NADH + D-Glucarate in the cytosol. D-Glucuronolactone:NAD+ oxidoreductase (EC 1.2.1.3, 1.1.1.70), encoded by NZ_CP016211_1_13020387_13018873 or NZ_CP016211_1_15517313_15515907 or NZ_CP016211_1_2847230_2848525 or NZ_CP016211_1_6107594_6108952 or NZ_CP016211_1_6728941_6727532.
- H2O + NAD + 4-Trimethylammoniobutanal ⇌ 2 H+ + NADH + gamma-butyrobetaine in the cytosol. 4-Trimethylammoniobutanal:NAD+ 1-oxidoreductase (EC 1.2.1.3, 1.1.1.70), encoded by NZ_CP016211_1_13020387_13018873 or NZ_CP016211_1_14442815_14441388 or NZ_CP016211_1_15517310_15515874 or NZ_CP016211_1_2847230_2848525 or NZ_CP016211_1_3995196_3993784 or NZ_CP016211_1_6107579_6108919 or NZ_CP016211_1_6728941_6727532.
- H2O + NAD + 3-Oxo-2-methylpropanoate ⇌ 2 H+ + NADH + Methylmalonate in the cytosol. (S)-Methylmalonate semialdehyde:NAD+ oxidoreductase (EC 1.2.1.3, 1.1.1.70), encoded by NZ_CP016211_1_13020387_13018873 or NZ_CP016211_1_15517313_15515907 or NZ_CP016211_1_2847230_2848525 or NZ_CP016211_1_6107594_6108952 or NZ_CP016211_1_6728941_6727532.
- H2O + O2 + N-Acetylputrescine → H2O2 + NH3 + N4-Acetylaminobutanal in the cytosol. N-Acetylputrescine:oxygen oxidoreductase(deaminating)(flavin-containing) (EC 1.4.3.4, 1.4.3.9), encoded by NZ_CP016211_1_7279936_7278818.
- H2O + NAD + N4-Acetylaminobutanal ⇌ 2 H+ + NADH + 4-Acetamidobutanoate in the cytosol. N4-Acetylaminobutanal:NAD+ oxidoreductase (EC 1.2.1.3, 1.1.1.70), encoded by NZ_CP016211_1_13020387_13018873 or NZ_CP016211_1_15517313_15515907 or NZ_CP016211_1_2847230_2848525 or NZ_CP016211_1_6107594_6108952 or NZ_CP016211_1_6728941_6727532.
- H2O + NAD + Imidazole acetaldehyde ⇌ 2 H+ + NADH + 4-Imidazoleacetate in the cytosol. Imidazole acetaldehyde:NAD+ oxidoreductase (EC 1.2.1.3, 1.1.1.70), encoded by NZ_CP016211_1_13020387_13018873 or NZ_CP016211_1_15517313_15515907 or NZ_CP016211_1_2847230_2848525 or NZ_CP016211_1_6107594_6108952 or NZ_CP016211_1_6728941_6727532.
- H2O + O2 + Dopamine → H2O2 + NH3 + Protocatechuatealdehyde in the cytosol. 4-(2-Aminoethyl)-1,2-benzenediol:oxygen oxidoreductase(deaminating)(flavin-containing) (EC 1.4.3.4, 1.4.3.9), encoded by NZ_CP016211_1_7279936_7278818.
- H2O + NAD + Protocatechuatealdehyde ⇌ 2 H+ + NADH + Homoprotocatechuate in the cytosol. 3,4-Dihydroxyphenylacetaldehyde:NAD+ oxidoreductase (EC 1.2.1.3, 1.1.1.70), encoded by NZ_CP016211_1_13020387_13018873 or NZ_CP016211_1_15517313_15515907 or NZ_CP016211_1_2847230_2848525 or NZ_CP016211_1_6107594_6108952 or NZ_CP016211_1_6728941_6727532.
- H2O + NAD + 3alpha,7alpha-Dihydroxy-5beta-cholestan-26-al ⇌ 2 H+ + NADH + 3alpha,7alpha-Dihydroxy-5beta-cholestanate in the cytosol. 3alpha,7alpha-Dihydroxy-5beta-cholestan-26-al:NAD+ oxidoreductase (EC 1.2.1.3, 1.1.1.70), encoded by NZ_CP016211_1_13020387_13018873 or NZ_CP016211_1_15517313_15515907 or NZ_CP016211_1_2847230_2848525 or NZ_CP016211_1_6107594_6108952 or NZ_CP016211_1_6728941_6727532.
- H2O + O2 + 3-Methylhistamine → H2O2 + NH3 + Methylimidazoleacetaldehyde in the cytosol. N-Methylhistamine:oxygen oxidoreductase (deaminating) (copper-containing) (EC 1.4.3.4, 1.4.3.9), encoded by NZ_CP016211_1_7279936_7278818.
- H2O + O2 + 3-Methoxytyramine → H2O2 + NH3 + 3-Methoxy-4-hydroxyphenylacetaldehyde in the cytosol. 3-Methoxytyramine:oxygen oxidoreductase (deaminating) (copper-containing) (EC 1.4.3.4, 1.4.3.9), encoded by NZ_CP016211_1_7279936_7278818.
- H2O + O2 + L-Normetanephrine → H2O2 + NH3 + 3-Methoxy-4-hydroxyphenylglycolaldehyde in the cytosol. L-Normetanephrine:oxygen oxidoreductase (deaminating) (copper-containing) (EC 1.4.3.4, 1.4.3.9), encoded by NZ_CP016211_1_7279936_7278818.
- H2O + NAD + 3-Methoxy-4-hydroxyphenylglycolaldehyde ⇌ 2 H+ + NADH + Vanillylmandelic acid in the cytosol. 3-Methoxy-4-hydroxyphenylglycolaldehyde:NAD+ oxidoreductase (EC 1.2.1.3, 1.1.1.70), encoded by NZ_CP016211_1_13020387_13018873 or NZ_CP016211_1_15517313_15515907 or NZ_CP016211_1_2847230_2848525 or NZ_CP016211_1_6107594_6108952 or NZ_CP016211_1_6728941_6727532.
- H2O + O2 + L-Metanephrine → H2O2 + Methanamine + 3-Methoxy-4-hydroxyphenylglycolaldehyde in the cytosol. L-Metanephrine:oxygen oxidoreductase (deaminating) (flavin-containing) (EC 1.4.3.4, 1.4.3.9), encoded by NZ_CP016211_1_7279936_7278818.
- O2 + 3-Hydroxykynurenamine → H2O2 + NH3 + Quinoline-4,8-diol in the cytosol. 3-Hydroxykynurenamine:oxygen oxidoreductase(deaminating)(flavin-containing) (EC 1.4.3.4, 1.4.3.9), encoded by NZ_CP016211_1_7279936_7278818.
- O2 + 5-Hydroxykynurenamine → H2O2 + NH3 + Quinoline-4,6-diol in the cytosol. 5-Hydroxykynurenamine:oxygen oxidoreductase(deaminating)(flavin-containing) (EC 1.4.3.4, 1.4.3.9), encoded by NZ_CP016211_1_7279936_7278818.
- H2O + NAD + 2-Chloroethanal ⇌ 2 H+ + NADH + Chloroacetic acid in the cytosol. Chloroacetaldehyde:NAD+ oxidoreductase (EC 1.2.1.3, 1.1.1.70), encoded by NZ_CP016211_1_13020387_13018873 or NZ_CP016211_1_15517313_15515907 or NZ_CP016211_1_2847230_2848525 or NZ_CP016211_1_6107594_6108952 or NZ_CP016211_1_6728941_6727532.
- H2O + NAD + Perillaldehyde ⇌ 2 H+ + NADH + Perillic acid in the cytosol. Aldehyde:NAD+ oxidoreductase (EC 1.2.1.3, 1.1.1.70), encoded by NZ_CP016211_1_13020387_13018873 or NZ_CP016211_1_15517313_15515907 or NZ_CP016211_1_2847230_2848525 or NZ_CP016211_1_6107594_6108952 or NZ_CP016211_1_6728941_6727532.
- H2O + NAD + octanal ⇌ 2 H+ + NADH + octanoate in the cytosol. 1-octanal dehydrogenase (NAD+) (EC 1.2.1.3, 1.1.1.70), encoded by NZ_CP016211_1_13020387_13018873 or NZ_CP016211_1_15517313_15515907 or NZ_CP016211_1_2847230_2848525 or NZ_CP016211_1_6107594_6108952 or NZ_CP016211_1_6728941_6727532.
- H2O + NAD + 1-Octanal ⇌ 2 H+ + NADH + octanoate in the cytosol. fatty aldehyde dehydrogenase (EC 1.2.1.3, 1.1.1.70), encoded by NZ_CP016211_1_13020387_13018873 or NZ_CP016211_1_15517313_15515907 or NZ_CP016211_1_2847230_2848525 or NZ_CP016211_1_6107594_6108952 or NZ_CP016211_1_6728941_6727532.
- H2O + O2 + Didemethylcitalopram → H2O2 + NH3 + Citalopram aldehyde in the cytosol. didemethylcitalopram:oxygen oxidoreductase(deaminating)(flavin-containing) (EC 1.4.3.4, 1.4.3.9), encoded by NZ_CP016211_1_7279936_7278818.
- H2O + O2 + Citalopram → H2O2 + Citalopram aldehyde + (CH3)2NH in the cytosol. Citalopram:oxygen oxidoreductase(deaminating)(flavin-containing) (EC 1.4.3.4, 1.4.3.9), encoded by NZ_CP016211_1_7279936_7278818.
- H2O + O2 + Demethylcitalopram → H2O2 + Methanamine + Citalopram aldehyde in the cytosol. Demethylcitalopram:oxygen oxidoreductase(deaminating)(flavin-containing) (EC 1.4.3.4, 1.4.3.9), encoded by NZ_CP016211_1_7279936_7278818.
- H2O + NAD + 3-Butyn-1-al ⇌ 2 H+ + NADH + 3-Butynoate in the cytosol. 3-Butyn-1-al:NAD+ oxidoreductase (EC 1.2.1.3, 1.1.1.70), encoded by NZ_CP016211_1_13020387_13018873 or NZ_CP016211_1_15517313_15515907 or NZ_CP016211_1_2847230_2848525 or NZ_CP016211_1_6107594_6108952 or NZ_CP016211_1_6728941_6727532.